Ubiquinone biosynthesis in Leadbettera azotonutricia ZAS-9

Genome GCF_000214355.1 (Spirochaetota); 4 of 9 orthologous groups present.

- UbiA, 4-hydroxybenzoate polyprenyltransferase (COG0382; EC 2.5.1.39): TREAZ_RS14380 (WP_015712617.1, 287 aa)
  an all-trans-polyprenyl diphosphate + 4-hydroxybenzoate = a 4-hydroxy-3-(all-trans-polyprenyl)benzoate + diphosphate
- UbiD, 3-polyprenyl-4-hydroxybenzoate decarboxylase catalytic subunit (COG0043; EC 4.1.1.98): TREAZ_RS14375 (WP_015712616.1, 484 aa)
  a 4-hydroxy-3-(all-trans-polyprenyl)benzoate + H(+) = a 2-(all-trans-polyprenyl)phenol + CO2
- UbiX, 3-polyprenyl-4-hydroxybenzoate decarboxylase partner subunit (COG0163; EC 2.5.1.129): TREAZ_RS14385 (WP_015712618.1, 189 aa)
  dimethylallyl phosphate + FMNH2 = prenylated FMNH2 + phosphate
- UbiG, 2-polyprenyl-6-hydroxyphenol methylase (COG2227; EC 2.1.1.222): TREAZ_RS05315 (WP_043922880.1, 597 aa), TREAZ_RS06965 (WP_015711122.1, 284 aa), TREAZ_RS13205 (WP_015712378.1, 259 aa), TREAZ_RS15995 (WP_015712941.1, 487 aa)
  a 3-(all-trans-polyprenyl)benzene-1,2-diol + S-adenosyl-L-methionine = a 2-methoxy-6-(all-trans-polyprenyl)phenol + S-adenosyl-L-homocysteine + H(+)
Not found in this genome: UbiC (COG3161), UbiH (COG0654), AarF (COG0661), COQ7 (COG2941), COQ4 (COG5031)
